Organism: Physcomitrium patens
Source: MapMan bin assignment (PLAZA 5.0)

Genes assigned to this bin (1):
- LOC112289164 (protein RTF1 homolog)

MapMan bin: RNA biosynthesis > RNA polymerase II-dependent transcription > transcription elongation > PAF1C transcription initiation and elongation complex > component VIP5/RTF1
Identifier: 15.3.5.1.3
Parent bin: RNA biosynthesis > RNA polymerase II-dependent transcription > transcription elongation > PAF1C transcription initiation and elongation complex
